L-serine biosynthesis in Bifidobacterium adolescentis ATCC 15703

Class: Amino-acid biosynthesis. Proteins placed by automatic annotation (unreviewed entries).

Sub-pathway: L-serine from 3-phospho-D-glycerate
Step 1 of 3: phosphoglycerate dehydrogenase (EC 1.1.1.95); 2-oxoglutarate reductase (EC 1.1.1.399). Genes: serA (BAD_1112, A1A2G0)
  (2R)-3-phosphoglycerate + NAD(+) = 3-phosphooxypyruvate + NADH + H(+) [RHEA:12641]
  (R)-2-hydroxyglutarate + NAD(+) = 2-oxoglutarate + NADH + H(+) [RHEA:49612]
Step 2 of 3: phosphoserine transaminase (EC 2.6.1.52). Genes: serC (BAD_0383, A1A0D1)
  O-phospho-L-serine + 2-oxoglutarate = 3-phosphooxypyruvate + L-glutamate [RHEA:14329]
  4-(phosphooxy)-L-threonine + 2-oxoglutarate = (R)-3-hydroxy-2-oxo-4-phosphooxybutanoate + L-glutamate [RHEA:16573]
Step 3 of 3: phosphoserine phosphatase (EC 3.1.3.3). Genes: serB (BAD_0545, A1A0U3)
  O-phospho-D-serine + H2O = D-serine + phosphate [RHEA:24873]
  O-phospho-L-serine + H2O = L-serine + phosphate [RHEA:21208]
